A KEGG organism pathway
Organism: Oxalobacter aliiformigenes (Prokaryotes > Bacteria > Betaproteobacteria > Oxalobacter)
Projected from a reference pathway through KEGG orthologs, so not all of it need apply to this organism.

[Genes]
- mutS (NB647_09935): DNA mismatch repair protein MutS [K03555]
- mutL (NB647_07460): DNA mismatch repair endonuclease MutL [K03572]
- NB647_01960: UvrD-helicase domain-containing protein [K03657; EC 5.6.2.4]
- xseA (NB647_10325): exodeoxyribonuclease VII large subunit [K03601; EC 3.1.11.6]
- NB647_01080: exodeoxyribonuclease VII small subunit [K03602; EC 3.1.11.6]
- recJ (NB647_06755): single-stranded-DNA-specific exonuclease RecJ [K07462; EC 3.1.-.-]
- ssb (NB647_03085): single-stranded DNA-binding protein [K03111]
- dnaE (NB647_08880): DNA polymerase III subunit alpha [K02337; EC 2.7.7.7]
- dnaN (NB647_01170): DNA polymerase III subunit beta [K02338; EC 2.7.7.7]
- dnaX (NB647_02210): DNA polymerase III subunit gamma/tau [K02343; EC 2.7.7.7]
- holA (NB647_00165): DNA polymerase III subunit delta [K02340; EC 2.7.7.7]
- holB (NB647_06725): DNA polymerase III subunit delta' [K02341; EC 2.7.7.7]
- dnaQ (NB647_06510): DNA polymerase III subunit epsilon [K02342; EC 2.7.7.7]
- NB647_02045: DNA polymerase III subunit chi [K02339; EC 2.7.7.7]
- ligA (NB647_08995): NAD-dependent DNA ligase LigA [K01972; EC 6.5.1.2]

Name of this pathway: Mismatch repair - Oxalobacter aliiformigenes
KEGG pathway oal03430
Class: Genetic Information Processing > Replication and repair
